Organism: Avicennia marina
Source: MapMan bin assignment (PLAZA 5.0)

Genes assigned to this bin (2):
- MSTRG.18535
- MSTRG.21263

MapMan bin: Protein homeostasis > ubiquitin-proteasome system > 26S proteasome > 19S regulatory particle > ATPase components > regulatory component RPT3
Identifier: 19.2.5.2.1.3
Parent bin: Protein homeostasis > ubiquitin-proteasome system > 26S proteasome > 19S regulatory particle > ATPase components
